One subsystem of 2799636.3 (emmamglass/ProbioticsAndWomensHealth), a genome-scale metabolic model of Catonella massiliensis: 18 reactions and 16 genes.
The model file names no subsystems; reactions are grouped by the subsystem or pathway that their identifiers have in BiGG, VMH, KEGG or MetaCyc, so a group may be only a fragment of its pathway.
Gene identifiers with a prefix, such as fgg:FSB75_17425, appear to be sequence matches in KEGG and can belong to other species.

1. Lactose galactohydrolase, EC 3.2.1.108
   beta-Lactose + H2O ⇌ beta D-Galactose + ALPHA-D-GLUCOSE  (cytosol)
   Genes: fgg:FSB75_17425 or lrs:PX52LOC_03356 or rob:CK5_36690 or fpal:HYN49_04050 or bbp:BBPR_0482 or alus:STSP2_02529

2. Sucrose Alpha-Glucohydrolase, EC 3.2.1.10, 3.2.1.20, 3.2.1.26
   Sucrose + H2O ⇌ D-Fructose + ALPHA-D-GLUCOSE  (cytosol)
   Genes: lua:D4A81_12585 or lua:D4A81_12560

3. Melibiose Galactohydrolase, EC 3.2.1.22
   Melibiose + H2O ⇌ alpha-D-Galactose + ALPHA-D-GLUCOSE  (cytosol)
   Genes: byl:A4V09_19485

4. R06070, EC 3.2.1.-, 3.2.1.22
   Melitose + H2O ⇌ Sucrose + alpha-D-Galactose  (cytosol)
   Genes: byl:A4V09_19485

5. R03634, EC 3.2.1.22
   Stachyose + H2O ⇌ Melitose + alpha-D-Galactose  (cytosol)
   Genes: byl:A4V09_19485

6. Manninotriose Galactohydrolase, EC 3.2.1.22
   Manninotriose + H2O ⇌ Galactose + Melibiose  (cytosol)
   Genes: byl:A4V09_19485

7. ATP:D-galactose 1-phosphotransferase, EC 2.7.1.6
   ATP + Galactose ⇌ ADP + H+ + D-Galactose 1-phosphate  (cytosol)
   Genes: rto:RTO_17780

8. UDPglucose:alpha-D-galactose-1-phosphate uridylyltransferase, EC 2.7.7.12
   UDP-glucose + D-Galactose 1-phosphate ⇌ UDP-galactose + Glucose-1-phosphate  (cytosol)
   Genes: rho:RHOM_10935

9. UDP-D-galactopyranose furanomutase, EC 5.4.99.9
   UDP-galactose ⇌ UDP-D-galacto-1,4-furanose  (cytosol)
   Genes: rim:ROI_08660

10. 4-epimerase, EC 5.1.3.2
   UDP-glucose ⇌ UDP-galactose  (cytosol)
   Genes: bprl:CL2_24070

11. Galactosylglycerol Galactohydrolase, EC 3.2.1.22
   Galactosylglycerol + H2O ⇌ Glycerol + Galactose  (cytosol)
   Genes: byl:A4V09_19485

12. Melibiitol Galactohydrolase, EC 3.2.1.22
   Melibiitol + H2O ⇌ Sorbitol + Galactose  (cytosol)
   Genes: byl:A4V09_19485

13. Epimelibiose Galactohydrolase, EC 3.2.1.22
   Epimelibiose + H2O ⇌ D-Mannose + Galactose  (cytosol)
   Genes: byl:A4V09_19485

14. 3-O-Alpha-D-Galactosyl-1D-Myo-Inositol Galactohydrolase, EC 3.2.1.22
   Galactinol + H2O ⇌ L-Inositol + Galactose  (cytosol)
   Genes: byl:A4V09_19485

15. ATP:D-tagatose-6-phosphate 1-phosphotransferase, EC 2.7.1.11, 2.7.1.144, 2.7.1.56
   D-Tagatose 6-phosphate + ATP ⇌ D-Tagatose 1,6-biphosphate + ADP + H+  (cytosol)
   Genes: bhan:CGC63_04490 or ehl:EHLA_0586 or ert:EUR_20890

16. CTP:D-Tagatose 6-phosphate 1-phosphotransferase, EC 2.7.1.11
   CTP + D-Tagatose 6-phosphate ⇌ H+ + CDP + D-Tagatose 1,6-biphosphate  (cytosol)
   Genes: ert:EUR_20890

17. ITP:D-Tagatose 6-phosphate 1-phosphotransferase, EC 2.7.1.11
   ITP + D-Tagatose 6-phosphate ⇌ H+ + IDP + D-Tagatose 1,6-biphosphate  (cytosol)
   Genes: ert:EUR_20890

18. UTP:D-Tagatose 6-phosphate 1-phosphotransferase, EC 2.7.1.11
   UTP + D-Tagatose 6-phosphate ⇌ UDP + H+ + D-Tagatose 1,6-biphosphate  (cytosol)
   Genes: ert:EUR_20890

Genes: fgg:FSB75_17425, lrs:PX52LOC_03356, rob:CK5_36690, fpal:HYN49_04050, bbp:BBPR_0482, alus:STSP2_02529, rho:RHOM_10935, lua:D4A81_12585, lua:D4A81_12560, rto:RTO_17780, byl:A4V09_19485, rim:ROI_08660, bhan:CGC63_04490, ehl:EHLA_0586, ert:EUR_20890, bprl:CL2_24070

Subsystem: Galactose metabolism